A KEGG organism pathway
Organism: Neoundibacterium parvum (Prokaryotes > Bacteria > Betaproteobacteria > Neoundibacterium)
Derived from the reference map by orthology, which does not show that the pathway is active here.

Reaction sequence 1
Step 1: Pyruvate => (S)-2-Acetolactate. (S)-2-Acetolactate + CO2 <=> 2 Pyruvate (R00226, EC 2.2.1.6). Catalysed by acetolactate synthase I/II/III large subunit: EJN92_12715, EJN92_20785; acetolactate synthase I/III small subunit: ilvN (EJN92_20780).
Step 2: (S)-2-Acetolactate <=> 3-Hydroxy-3-methyl-2-oxobutanoic acid (R05071, EC 1.1.1.86). Catalysed by ketol-acid reductoisomerase: ilvC (EJN92_20775).
Step 3: 3-Hydroxy-3-methyl-2-oxobutanoic acid <=> (R)-2,3-Dihydroxy-3-methylbutanoate. (R)-2,3-Dihydroxy-3-methylbutanoate + NADP+ <=> 3-Hydroxy-3-methyl-2-oxobutanoic acid + NADPH + H+ (R04440, EC 1.1.1.86). Catalysed by ketol-acid reductoisomerase: ilvC.
- Alternative to steps 2-3: (S)-2-Acetolactate => (R)-2,3-Dihydroxy-3-methylbutanoate. (R)-2,3-Dihydroxy-3-methylbutanoate + NADP+ <=> (S)-2-Acetolactate + NADPH + H+ (R04439, EC 1.1.1.86). Catalysed by ketol-acid reductoisomerase: ilvC.
Step 4: (R)-2,3-Dihydroxy-3-methylbutanoate => 3-Methyl-2-oxobutanoic acid. (R)-2,3-Dihydroxy-3-methylbutanoate <=> 3-Methyl-2-oxobutanoic acid + H2O (R04441, EC 4.2.1.9). Catalysed by dihydroxy-acid dehydratase: EJN92_03660.
Step 5: 3-Methyl-2-oxobutanoic acid => L-Valine. L-Valine + 2-Oxoglutarate <=> 3-Methyl-2-oxobutanoic acid + L-Glutamate (R01214, EC 2.6.1.42). Catalysed by branched-chain amino acid aminotransferase: EJN92_01745.
Step 6: New starting compound: 2-Oxobutanoate => (S)-2-Aceto-2-hydroxybutanoate. Pyruvate + 2-Oxobutanoate <=> (S)-2-Aceto-2-hydroxybutanoate + CO2 (R08648, EC 2.2.1.6). Catalysed by acetolactate synthase I/II/III large subunit: EJN92_12715, EJN92_20785; acetolactate synthase I/III small subunit: ilvN.
Step 7: (S)-2-Aceto-2-hydroxybutanoate <=> (R)-3-Hydroxy-3-methyl-2-oxopentanoate (R05069, EC 1.1.1.86). Catalysed by ketol-acid reductoisomerase: ilvC.
Step 8: (R)-3-Hydroxy-3-methyl-2-oxopentanoate <=> (R)-2,3-Dihydroxy-3-methylpentanoate. (R)-2,3-Dihydroxy-3-methylpentanoate + NADP+ <=> (R)-3-Hydroxy-3-methyl-2-oxopentanoate + NADPH + H+ (R05068, EC 1.1.1.86). Catalysed by ketol-acid reductoisomerase: ilvC.
Step 9: (R)-2,3-Dihydroxy-3-methylpentanoate => (S)-3-Methyl-2-oxopentanoic acid. (R)-2,3-Dihydroxy-3-methylpentanoate <=> (S)-3-Methyl-2-oxopentanoic acid + H2O (R05070, EC 4.2.1.9). Catalysed by dihydroxy-acid dehydratase: EJN92_03660.
Step 10: (S)-3-Methyl-2-oxopentanoic acid => L-Isoleucine. L-Isoleucine + 2-Oxoglutarate <=> (S)-3-Methyl-2-oxopentanoic acid + L-Glutamate (R02199, EC 2.6.1.42). Catalysed by branched-chain amino acid aminotransferase: EJN92_01745.

Reaction sequence 2
Step 1: 3-Methyl-2-oxobutanoic acid + Acetyl-CoA => alpha-Isopropylmalate. alpha-Isopropylmalate + CoA <=> Acetyl-CoA + 3-Methyl-2-oxobutanoic acid + H2O (R01213, EC 2.3.3.13). Catalysed by 2-isopropylmalate synthase: EJN92_01720, leuA (EJN92_21315).
Step 2: alpha-Isopropylmalate <=> (2R,3S)-3-Isopropylmalate. alpha-Isopropylmalate <=> 2-Isopropylmaleate + H2O (R03968, EC 4.2.1.33). Catalysed by 3-isopropylmalate/(R)-2-methylmalate dehydratase large subunit: leuC (EJN92_01185); 3-isopropylmalate/(R)-2-methylmalate dehydratase small subunit: leuD (EJN92_01175). Then: (2R,3S)-3-Isopropylmalate <=> 2-Isopropylmaleate + H2O (R04001, EC 4.2.1.33). Catalysed by 3-isopropylmalate/(R)-2-methylmalate dehydratase large subunit: leuC; 3-isopropylmalate/(R)-2-methylmalate dehydratase small subunit: leuD.
Step 3: (2R,3S)-3-Isopropylmalate => 4-Methyl-2-oxopentanoate. (2R,3S)-3-Isopropylmalate + NAD+ <=> (2S)-2-Isopropyl-3-oxosuccinate + NADH + H+ (R04426, EC 1.1.1.85). Catalysed by 3-isopropylmalate dehydrogenase: leuB (EJN92_01170). Then: 4-Methyl-2-oxopentanoate + CO2 <=> (2S)-2-Isopropyl-3-oxosuccinate (R01652). Non-enzymatic.

Reaction sequence 3 (genes listed for only part of it)
Step 1: Pyruvate => (R)-2-Methylmalate. Reaction R07399. No gene is listed for this step.
Step 2: (R)-2-Methylmalate => 2-Methylmaleate. (R)-2-Methylmalate <=> 2-Methylmaleate + H2O (R03896, EC 4.2.1.35). Catalysed by 3-isopropylmalate/(R)-2-methylmalate dehydratase large subunit: leuC; 3-isopropylmalate/(R)-2-methylmalate dehydratase small subunit: leuD.
Step 3: 2-Methylmaleate => D-erythro-3-Methylmalate. 2-Methylmaleate + H2O <=> D-erythro-3-Methylmalate (R03898, EC 4.2.1.35). Catalysed by 3-isopropylmalate/(R)-2-methylmalate dehydratase large subunit: leuC; 3-isopropylmalate/(R)-2-methylmalate dehydratase small subunit: leuD.
Step 4: D-erythro-3-Methylmalate => 2-Oxobutanoate. 2-Oxobutanoate + CO2 + NADH + H+ <=> D-erythro-3-Methylmalate + NAD+ (R00994, EC 1.1.1.85). Catalysed by 3-isopropylmalate dehydrogenase: leuB.

Further reactions
- L-Threonine => 2-Oxobutanoate. L-Threonine <=> 2-Oxobutanoate + Ammonia (R00996, EC 4.3.1.19). Catalysed by threonine dehydratase: EJN92_02930, ilvA (EJN92_12535).
- 3-Methyl-2-oxobutanoic acid <=> L-Valine. L-Valine + Pyruvate <=> 3-Methyl-2-oxobutanoic acid + L-Alanine (R01215, EC 2.6.1.66). Catalysed by alanine-synthesizing transaminase: EJN92_17385.
- 3-Methyl-2-oxobutanoic acid => L-Valine. L-Valine + H2O + NAD+ <=> 3-Methyl-2-oxobutanoic acid + Ammonia + NADH + H+ (R01434, EC 1.4.1.9). Catalysed by leucine dehydrogenase: EJN92_04115.
- (S)-3-Methyl-2-oxopentanoic acid => L-Isoleucine. L-Isoleucine + NAD+ + H2O <=> (S)-3-Methyl-2-oxopentanoic acid + Ammonia + NADH + H+ (R02196, EC 1.4.1.9). Catalysed by leucine dehydrogenase: EJN92_04115.
- L-Leucine <=> 4-Methyl-2-oxopentanoate. L-Leucine + H2O + NAD+ <=> 4-Methyl-2-oxopentanoate + Ammonia + NADH + H+ (R01088, EC 1.4.1.9). Catalysed by leucine dehydrogenase: EJN92_04115.
- L-Leucine <=> 4-Methyl-2-oxopentanoate. L-Leucine + 2-Oxoglutarate <=> 4-Methyl-2-oxopentanoate + L-Glutamate (R01090, EC 2.6.1.42). Catalysed by branched-chain amino acid aminotransferase: EJN92_01745.

This pathway is Valine, leucine and isoleucine biosynthesis - Neoundibacterium parvum.
KEGG pathway upv00290
Class: Metabolism > Amino acid metabolism

Modules complete in this genome
- Valine/isoleucine biosynthesis, pyruvate => valine / 2-oxobutanoate => isoleucine (M00019)
- Isoleucine biosynthesis, threonine => 2-oxobutanoate => isoleucine (M00570)
- Leucine biosynthesis, 2-oxoisovalerate => 2-oxoisocaproate (M00432)
